Organism: Vaccinium macrocarpon
Source: MapMan bin assignment (PLAZA 5.0)

Genes assigned to this bin (3):
- vmacro16613
- vmacro21173
- vmacro21175

MapMan bin: Coenzyme metabolism > iron-sulfur cluster assembly machinery > mitochondrial ISC system > assembly phase > scaffold protein (ISU)
Identifier: 7.11.2.1.2
Parent bin: Coenzyme metabolism > iron-sulfur cluster assembly machinery > mitochondrial ISC system > assembly phase
